Mycolic acid biosynthesis in Streptomyces griseoflavus Tu4000

Class: Lipid metabolism. Proteins placed by automatic annotation (unreviewed entries).

Member: enoyl-[acyl-carrier-protein] reductase (NADH) (EC 1.3.1.9). Genes: SSRG_04914 (D9XRG3)
  a 2,3-saturated acyl-[ACP] + NAD(+) = a (2E)-enoyl-[ACP] + NADH + H(+) [RHEA:10240]
